FAD biosynthesis in Enterococcus italicus DSM 15952

Class: Cofactor biosynthesis. Proteins placed by automatic annotation (unreviewed entries).

Sub-pathway: FAD from FMN
Step 1 of 1: FAD synthase (EC 2.7.7.2); riboflavin kinase (EC 2.7.1.26). Genes: ribF (HMPREF9088_1541, E6LGQ1)
  FMN + ATP + H(+) = FAD + diphosphate [RHEA:17237]
  riboflavin + ATP = FMN + ADP + H(+) [RHEA:14357]
